L-lysine biosynthesis via DAP pathway in Extibacter muris

Class: Amino-acid biosynthesis. Proteins placed by automatic annotation (unreviewed entries).

Sub-pathway: (S)-tetrahydrodipicolinate from L-aspartate
Step 1 of 4: aspartate kinase (EC 2.7.2.4). Genes: E1963_06015 (A0A4R4FFV2), E1963_00305 (A0A4R4FHR0)
  L-aspartate + ATP = 4-phospho-L-aspartate + ADP [RHEA:23776]
Step 3 of 4: 4-hydroxy-tetrahydrodipicolinate synthase (EC 4.3.3.7). Genes: dapA (E1963_07700, A0A4R4FEW0), dapA (E1963_00245, A0A4R4FHS7)
  L-aspartate 4-semialdehyde + pyruvate = (2S,4S)-4-hydroxy-2,3,4,5-tetrahydrodipicolinate + H2O + H(+) [RHEA:34171]
Step 4 of 4: 4-hydroxy-tetrahydrodipicolinate reductase (EC 1.17.1.8). Genes: dapB (E1963_11540, A0A4R4FCT5), dapB (E1963_00250, A0A4R4FKM2)
  (S)-2,3,4,5-tetrahydrodipicolinate + NAD(+) + H2O = (2S,4S)-4-hydroxy-2,3,4,5-tetrahydrodipicolinate + NADH + H(+) [RHEA:35323]
  (S)-2,3,4,5-tetrahydrodipicolinate + NADP(+) + H2O = (2S,4S)-4-hydroxy-2,3,4,5-tetrahydrodipicolinate + NADPH + H(+) [RHEA:35331]

Sub-pathway: DL-2,6-diaminopimelate from (S)-tetrahydrodipicolinate
Step 1 of 1: diaminopimelate dehydrogenase (EC 1.4.1.16). Genes: E1963_17050 (A0A4R4FAZ1)
  meso-2,6-diaminopimelate + NADP(+) + H2O = (S)-2-amino-6-oxoheptanedioate + NH4(+) + NADPH + H(+) [RHEA:13561]

Sub-pathway: LL-2,6-diaminopimelate from (S)-tetrahydrodipicolinate (aminotransferase route)
Step 1 of 1: LL-diaminopimelate aminotransferase (EC 2.6.1.83). Genes: dapL (E1963_04520, A0A4R4FIG2)
  (2S,6S)-2,6-diaminopimelate + 2-oxoglutarate = (S)-2,3,4,5-tetrahydrodipicolinate + L-glutamate + H2O + H(+) [RHEA:23988]

Sub-pathway: DL-2,6-diaminopimelate from LL-2,6-diaminopimelate
Step 1 of 1: diaminopimelate epimerase (EC 5.1.1.7). Genes: dapF (E1963_04515, A0A4R4FG42), dapF (E1963_05240, A0A4R4FGZ0)
  (2S,6S)-2,6-diaminopimelate = meso-2,6-diaminopimelate [RHEA:15393]

Not placed at a step:
Other members. Genes: asd (E1963_06560, A0A4R4FFF9)
